Organism: Cupriavidus cauae. Proteins placed by automatic annotation (unreviewed entries).

Sub-pathway: acetoacetate and fumarate from L-phenylalanine
Step 1 of 6: phenylalanine 4-monooxygenase (EC 1.14.16.1). Genes: F1599_11210 (A0A5M8AQU4)
  (6R)-L-erythro-5,6,7,8-tetrahydrobiopterin + L-phenylalanine + O2 = (4aS,6R)-4a-hydroxy-L-erythro-5,6,7,8-tetrahydrobiopterin + L-tyrosine [RHEA:20273]
Step 4 of 6: homogentisate 1,2-dioxygenase (EC 1.13.11.5). Genes: hmgA (F1599_06135, A0A5M8B3X5)
  homogentisate + O2 = 4-maleylacetoacetate + H(+) [RHEA:15449]

Not placed at a step:
Other members. Genes: fahA (F1599_06140, A0A5M8B4E7)

Pathway: L-phenylalanine degradation (amino-acid degradation) in Cupriavidus cauae.
